Pathway: Phototransduction - Tinamus guttatus (white-throated tinamou)
KEGG pathway tgt04744
Organism: Tinamus guttatus (white-throated tinamou) (Eukaryotes > Animals > Birds > Palaeognathae)
The steps and any description are KEGG's general ones. This genome's genes are matched to them by orthology.
Only part of this genome's gene assignments is listed here.
Class: Organismal Systems > Sensory system

Phototransduction is a biochemical process by which the photoreceptor cells generate electrical signals in response to captured photons. The vertebrate cascade starts with the absorption of photons by the photoreceptive pigments, the rhodopsins, which consist of a membrane embedded chromophore, 11-cis-retinal, and a G-protein-coupled receptor, opsin. The photon isomerizes 11-cis-retinal to all-trans-retinal which induces a structural change that activates the opsin. This triggers hydrolysis of cGMP by activating a transducinphosphodiesterase 6 (PDE6) cascade, which results in closure of the cGMP-gated cation channels (CNG) in the plasma membrane and membrane hyperpolarization. The hyperpolarization of the membrane potential of the photoreceptor cell modulates the release of neurotransmitters to downstream cells. Recovery from light involves the deactivation of the light- activated intermediates: photolyzed rhodopsin is phosphorylated by rhodopsin kinase (RK) and subsequently capped off by arrestin; GTP-binding transducin alpha subunit deactivates through a process that is stimulated by RGS9.

[Interactions and regulation (reference wiring, genes placed by orthology)]
Key: -> activation, -| inhibition, => induced expression, =| repressed expression, --- binding, -+- dissociation, ..> indirect effect, -/- lost interaction, ... state change.
Calcium cation --- GUCA1B group (GUCA1B, GUCA1A, GUCA1C, 104571155 [GUCA1])
GUCA1B group -| GUCY2F
GUCY2F -> 3',5'-Cyclic GMP
Calcium cation --- CALM2/CALML4/CALM1
CALM2/CALML4/CALM1 -| CNGA1/CNGB1
3',5'-Cyclic GMP --- CNGA1/CNGB1
GRK7 -| RHO/104566619 [RHO] (phosphorylation)
RHO/104566619 [RHO] -> GNAT1/GNAT2/GNB1
GNAT1/GNAT2/GNB1 -> PDE6B
SAG -| RHO/104566619 [RHO]
Magnesium cation --- GUCA1B group
GUCA1B group -> GUCY2F
RHO/104566619 [RHO] --- 11-cis-Retinal
Retinal --- RHO/104566619 [RHO]
3',5'-Cyclic GMP -+- CNGA1/CNGB1

[Genes]
GRK7 (104580227): G protein-coupled receptor kinase 7 [K00909; EC 2.7.11.14]
CALM2 (104565518): calmodulin [K02183]
CALML4 (104566685): calmodulin-like protein 4 [K02183]
CALM1 (104575136): LOW QUALITY PROTEIN: calmodulin [K02183]
104566619: rhodopsin [K04250]
RHO (104575019): rhodopsin [K04250]
GNB1 (104577945): guanine nucleotide-binding protein G(I)/G(S)/G(T) subunit beta-1 [K04536]
GNAT1 (104573642): guanine nucleotide-binding protein G(t) subunit alpha 1/2 [K04631]
GNAT2 (104580917): guanine nucleotide-binding protein G(t) subunit alpha 1/2 [K04631]
CNGA1 (104572585): cyclic nucleotide gated channel alpha 1 [K04948]
CNGB1 (104570365): cyclic nucleotide gated channel beta 1 [K04952]
GUCA1B (104569826): guanylate cyclase activator 1 [K08328]
GUCA1A (104569850): guanylate cyclase activator 1 [K08328]
104571155: guanylate cyclase activator 1 [K08328]
GUCA1C (104576524): guanylate cyclase activator 1 [K08328]
GUCY2F (104574464): retinal guanylyl cyclase 2 [K12322; EC 4.6.1.2]
SLC24A1 (104573914): sodium/potassium/calcium exchanger 1 [K13749]
PDE6B (104572788): rod cGMP-specific 3',5'-cyclic phosphodiesterase subunit beta [K13756; EC 3.1.4.35]
SAG (104573550): S-arrestin [K19627]
